Organism: Rattus norvegicus (translated from human by orthology)

Regulation collected from pathway and interaction resources:
1. Foxp3 regulates transcription of [this gene product] [HTRIdb; PMID 20554955]

Target: Zfp831
Identifier: A0A0G2JZX4